Organism: Phaeoacremonium minimum UCRPA7. Proteins placed by automatic annotation (unreviewed entries).

Member: triose-phosphate isomerase (EC 5.3.1.1). Genes: UCRPA7_7091 (R8BEH1), UCRPA7_11 (R8BYB9)
  D-glyceraldehyde 3-phosphate = dihydroxyacetone phosphate [RHEA:18585]
Member: phosphoenolpyruvate carboxykinase (ATP) (EC 4.1.1.49). Genes: UCRPA7_2294 (R8BSA5)
  oxaloacetate + ATP = phosphoenolpyruvate + ADP + CO2 [RHEA:18617]
Member: pyruvate carboxylase (EC 6.4.1.1). Genes: UCRPA7_6672 (R8BET9)
  hydrogencarbonate + pyruvate + ATP = oxaloacetate + ADP + phosphate + H(+) [RHEA:20844]

Pathway: gluconeogenesis (carbohydrate biosynthesis) in Phaeoacremonium minimum UCRPA7.
